Phosphatidylethanolamine biosynthesis in Schizosaccharomyces octosporus yFS286

Class: Phospholipid metabolism. Proteins placed by automatic annotation (unreviewed entries).

Sub-pathway: phosphatidylethanolamine from CDP-diacylglycerol
Step 1 of 2: CDP-diacylglycerol--serine O-phosphatidyltransferase (EC 2.7.8.8). Genes: SOCG_04095 (S9PTN5)
  a CDP-1,2-diacyl-sn-glycerol + L-serine = a 1,2-diacyl-sn-glycero-3-phospho-L-serine + CMP + H(+) [RHEA:16913]
Step 2 of 2: phosphatidylserine decarboxylase (EC 4.1.1.65). Genes: PSD2 (SOCG_01683, S9PQH7), PSD1 (SOCG_02991, S9Q238), PSD1 (SOCG_02008, S9R8J7)
  a 1,2-diacyl-sn-glycero-3-phospho-L-serine + H(+) = a 1,2-diacyl-sn-glycero-3-phosphoethanolamine + CO2 [RHEA:20828]

Not placed at a step:
Other members. Genes: SOCG_03146 (S9RIU3)
